A KEGG organism pathway
Organism: Polynucleobacter wuianus (Prokaryotes > Bacteria > Betaproteobacteria > Polynucleobacter)
The steps and any description are KEGG's general ones. This genome's genes are matched to them by orthology.

[Reaction sequence 1 (genes listed for only part of it)]
1. Glycine => L-Serine. 5,10-Methylenetetrahydrofolate + Glycine + H2O <=> Tetrahydrofolate + L-Serine (R00945, EC 2.1.2.1). Catalysed by glycine hydroxymethyltransferase: glyA (A8O14_01490).
2. L-Serine => Hydroxypyruvate. L-Serine + Glyoxylate <=> Hydroxypyruvate + Glycine (R00588, EC 2.6.1.45). Catalysed by alanine-glyoxylate transaminase / serine-glyoxylate transaminase / serine-pyruvate transaminase: A8O14_07430.
3. Hydroxypyruvate => D-Glycerate. Reaction R01388. No gene is listed for this step.
4. D-Glycerate => 2-Phospho-D-glycerate. D-Glycerate + ATP <=> 2-Phospho-D-glycerate + ADP (R08572, EC 2.7.1.165). Catalysed by glycerate 2-kinase: A8O14_10555.
5. 2-Phospho-D-glycerate <=> Phosphoenolpyruvate. 2-Phospho-D-glycerate <=> Phosphoenolpyruvate + H2O (R00658, EC 4.2.1.11). Catalysed by enolase 1/2/3: A8O14_05300.
6. Phosphoenolpyruvate => Oxaloacetate. Reaction R00345. No gene is listed for this step.
7. Oxaloacetate => (S)-Malate. (S)-Malate + NAD+ <=> Oxaloacetate + NADH + H+ (R00342, EC 1.1.1.37). Catalysed by malate dehydrogenase: A8O14_04285.
8. (S)-Malate => L-Malyl-CoA. Reaction R01256. No gene is listed for this step.
9. L-Malyl-CoA => Glyoxylate. Reaction R00473. No gene is listed for this step.
10. Glyoxylate => Glycine. Reaction R00588 (A8O14_07430), as in step 2 of reaction sequence 1.

[Reaction sequence 2 (genes listed for only part of it)]
1. 3-Phospho-D-glycerate => 3-Phosphonooxypyruvate. Reaction R01513. No gene is listed for this step.
2. 3-Phosphonooxypyruvate => O-Phospho-L-serine. O-Phospho-L-serine + 2-Oxoglutarate <=> 3-Phosphonooxypyruvate + L-Glutamate (R04173, EC 2.6.1.52). Catalysed by phosphoserine aminotransferase: A8O14_07775.
3. O-Phospho-L-serine => L-Serine. O-Phospho-L-serine + H2O <=> L-Serine + Orthophosphate (R00582, EC 3.1.3.3). Catalysed by phosphoserine phosphatase: A8O14_05400.

[Reaction sequence 3 (genes listed for only part of it)]
1. Formaldehyde => Glycerone. Reaction R01440. No gene is listed for this step.
2. Glycerone => Glycerone phosphate. Reaction R01011. No gene is listed for this step.
3. Glycerone phosphate <=> D-Fructose 1,6-bisphosphate. D-Fructose 1,6-bisphosphate <=> Glycerone phosphate + D-Glyceraldehyde 3-phosphate (R01068, EC 4.1.2.13). Catalysed by fructose-bisphosphate aldolase, class II: A8O14_10035.
4. D-Fructose 1,6-bisphosphate => D-Fructose 6-phosphate. D-Fructose 1,6-bisphosphate + H2O <=> D-Fructose 6-phosphate + Orthophosphate (R00762, EC 3.1.3.11). Catalysed by fructose-1,6-bisphosphatase I: A8O14_07100.

[Further reactions]
* Acetate <=> Acetyl-CoA. ATP + Acetate + CoA <=> AMP + Diphosphate + Acetyl-CoA (R00235, EC 6.2.1.1). Catalysed by acetyl-CoA synthetase: A8O14_06425.
* (2R)-3-Sulfolactate => 3-Sulfopyruvate. (2R)-3-Sulfolactate + NAD+ <=> 3-Sulfopyruvate + NADH + H+ (R07136, EC 1.1.1.337, 1.1.1.37). Catalysed by malate dehydrogenase: A8O14_04285; L-2-hydroxycarboxylate dehydrogenase (NAD+): A8O14_06820.
* L-Serine => 5,10-Methylenetetrahydromethanopterin. L-Serine + 5,6,7,8-Tetrahydromethanopterin <=> 5,10-Methylenetetrahydromethanopterin + Glycine + H2O (R09099, EC 2.1.2.1). Catalysed by glycine hydroxymethyltransferase: glyA.
* 2-Phospho-D-glycerate <=> 3-Phospho-D-glycerate (R01518, EC 5.4.2.11). Catalysed by 2,3-bisphosphoglycerate-dependent phosphoglycerate mutase: gpmA (A8O14_10855); 2,3-bisphosphoglycerate-dependent phosphoglycerate mutase: A8O14_11330.
* Formate => CO2. Formate + NAD+ <=> H+ + CO2 + NADH (R00519, EC 1.17.1.9). Catalysed by formate dehydrogenase major subunit: A8O14_03125, A8O14_06265; formate dehydrogenase iron-sulfur subunit: A8O14_03130; formate dehydrogenase subunit gamma: A8O14_03140; formate dehydrogenase beta subunit: A8O14_06270.
* Pyruvate => Phosphoenolpyruvate. ATP + Pyruvate + H2O <=> AMP + Phosphoenolpyruvate + Orthophosphate (R00199, EC 2.7.9.2). Catalysed by pyruvate, water dikinase: A8O14_02890.
* Coenzyme F420 => Reduced coenzyme F420. Coenzyme F420 + Hydrogen <=> Reduced coenzyme F420 (R03025, EC 1.12.98.1). Catalysed by coenzyme F420 hydrogenase subunit beta: A8O14_08495.

[Compounds on the reference map, across all species]
CO2; Pyruvate; Acetyl-CoA; Acetate; Oxaloacetate; Glycine; Glyoxylate; Formate; L-Serine; Formaldehyde; Phosphoenolpyruvate; L-Tyrosine; D-Fructose 6-phosphate; Tetrahydrofolate; Glycerone phosphate; D-Glyceraldehyde 3-phosphate; Methanol; 5,10-Methylenetetrahydrofolate; (S)-Malate; Hydroxypyruvate; Glycerone; 3-Phospho-D-glycerate; D-Ribulose 5-phosphate; Methylamine; Acetyl phosphate; D-Xylulose 5-phosphate; CO; D-Glycerate; 2-Oxoadipate; D-Fructose 1,6-bisphosphate; Tyramine; Dimethylamine; Trimethylamine; Sulfoacetaldehyde; 2-Phospho-D-glycerate; Methanofuran; Coenzyme F420; Formylmethanofuran; O-Phospho-L-serine; S-Formylglutathione; N-Methyl-L-glutamate; Reduced coenzyme F420; Trimethylamine N-oxide; 5,6,7,8-Tetrahydromethanopterin; 5-Formyl-5,6,7,8-tetrahydromethanopterin; Methane; 3-Phosphonooxypyruvate; Coenzyme M; 2-(Methylthio)ethanesulfonate; 5,10-Methenyltetrahydromethanopterin; L-Malyl-CoA; 5,10-Methylenetetrahydromethanopterin; 5-Methyl-5,6,7,8-tetrahydromethanopterin; Coenzyme B; 5-Amino-6-(1-D-ribitylamino)uracil; Coenzyme M 7-mercaptoheptanoylthreonine-phosphate heterodisulfide; 3-Sulfopyruvate; D-arabino-Hex-3-ulose 6-phosphate; (2R)-O-Phospho-3-sulfolactate; (2R)-3-Sulfolactate; S-(Hydroxymethyl)glutathione; (R)-(Homo)2-citrate; 2-Oxopimelate; 2-Oxosuberate; 7-Oxoheptanoic acid; 7-Mercaptoheptanoic acid; 7-Mercaptoheptanoylthreonine; (-)-threo-Iso(homo)2-citrate; (R)-(Homo)3-citrate; (-)-threo-Iso(homo)3-citrate; 5-Methyl-H4SPT; Tetrahydrosarcinapterin; Coenzyme F420-3; Coenzyme F420-1; Coenzyme F420-0; 7,8-Didemethyl-8-hydroxy-5-deazariboflavin; (2S)-Lactyl-2-diphospho-5'-guanosine; (2S)-2-Phospholactate; cis-(Homo)2-aconitate; cis-(Homo)3-aconitate; gamma-Glutamyltyramine; (5-Formylfuran-3-yl)methyl phosphate; [5-(Aminomethyl)furan-3-yl]methyl phosphate; [5-(Aminomethyl)furan-3-yl]methyl diphosphate; (4-{4-[2-(gamma-L-Glutamylamino)ethyl]phenoxymethyl}furan-2-yl)methanamine; 5-Amino-5-(4-hydroxybenzyl)-6-(D-ribitylimino)-5,6-dihydrouracil; Dehydro coenzyme F420-0; Enolpyruvoyl-2-diphospho-5'-guanosine

Name of this pathway: Methane metabolism - Polynucleobacter wuianus
KEGG pathway pwu00680
Class: Metabolism > Energy metabolism

Methane is metabolized principally by methanotrophs and methanogens in the global carbon cycle. Methanotrophs consume methane as the only source of carbon, while methanogens produce methane as a metabolic byproduct. Methylotrophs, which are microorganisms that can obtain energy for growth by oxidizing one-carbon compounds, such as methanol and methane, are situated between methanotrophs and methanogens. Methanogens can obtain energy for growth by converting a limited number of substrates to methane under anaerobic conditions. Three types of methanogenic pathways are known: CO2 to methane, methanol to methane, and acetate to methane. Methanogens use 2-mercaptoethanesulfonate (CoM; coenzyme M) as the terminal methyl carrier in methanogenesis and have four enzymes for CoM biosynthesis. Coenzyme B-Coenzyme M heterodisulfide reductase (Hdr), requiring for the final reaction steps of methanogenic pathway, is divided into two types: cytoplasmic HdrABC in most methanogens and membrane-bound HdrED in Methanosarcina species. In methanotrophs and methyltrophs methane is oxidized to form formaldehyde, which is at the diverging point for further oxidation to CO2 for energy source and assimilation for biosynthesis. There are three pathways that convert formaldehyde to C2 or C3 compounds: serine pathway, ribulose monophosphate pathway, and xylulose monophosphate pathway. The first two pathways are found in prokaryotes and the third is found in yeast. As a special case of methylotrophs, various amines can be used as carbon sources in trimethylamine metabolism.

[Related pathways]
* Glycolysis / Gluconeogenesis; Pentose phosphate pathway; Glycine, serine and threonine metabolism; Lysine biosynthesis; Glyoxylate and dicarboxylate metabolism; Other carbon fixation pathways; Riboflavin metabolism; Folate biosynthesis; Nitrogen metabolism; Sulfur metabolism
